Heme A biosynthesis in Litoreibacter janthinus

Class: Porphyrin-containing compound metabolism. Proteins placed by automatic annotation (unreviewed entries).

Sub-pathway: heme A from heme O
Step 1 of 1: heme a synthase (EC 1.17.99.9). Genes: ctaA (SAMN04488002_2426, A0A1I6H314)
  Fe(II)-heme o + 2 A + H2O = Fe(II)-heme a + 2 AH2 [RHEA:63388]
